Protein biosynthesis > translation initiation > eIF6 ribosome assembly factor
Chondrus crispus, MapMan bin assignment (Mercator4 X4, Ensembl Plants 39)

Identifier: 17.3.4
Parent bin: Protein biosynthesis > translation initiation

Genes assigned to this bin (1):
- CHC_T00009074001 (Translation initiation factor eIF6)
